A KEGG organism pathway
Organism: Aquitalea sp. USM4 (Prokaryotes > Bacteria > Betaproteobacteria > Aquitalea)
The steps and any description are KEGG's general ones. This genome's genes are matched to them by orthology.

Reaction sequence 1:
1. L-Glutamate => gamma-L-Glutamyl-L-cysteine. ATP + L-Glutamate + L-Cysteine <=> ADP + Orthophosphate + gamma-L-Glutamyl-L-cysteine (R00894, EC 6.3.2.2). Catalysed by glutamate---cysteine ligase: gshA (DKK66_06030); glutamate---cysteine ligase / carboxylate-amine ligase: DKK66_18125.
2. gamma-L-Glutamyl-L-cysteine => Glutathione. ATP + gamma-L-Glutamyl-L-cysteine + Glycine <=> ADP + Orthophosphate + Glutathione (R00497, EC 6.3.2.3). Catalysed by glutathione synthase: DKK66_06020.

Further reactions:
* 5-Oxoproline => L-Glutamate. ATP + 5-Oxoproline + 2 H2O <=> ADP + Orthophosphate + L-Glutamate (R00251, EC 3.5.2.9). Catalysed by 5-oxoprolinase (ATP-hydrolysing) subunit A: DKK66_15320.
* Glutathione => Glutathione disulfide. Hydrogen peroxide + 2 Glutathione <=> Glutathione disulfide + 2 H2O (R00274, EC 1.11.1.9). Catalysed by glutathione peroxidase: DKK66_04230.
* Glutathione => Cys-Gly + L-Glutamate. Glutathione + H2O <=> Cys-Gly + L-Glutamate (R00494, EC 3.4.19.13). Catalysed by gamma-glutamyltranspeptidase / glutathione hydrolase: ggt (DKK66_06295).
* Cys-Gly => Glycine + L-Cysteine. Cys-Gly + H2O <=> L-Cysteine + Glycine (R00899, EC 3.4.11.1, 3.4.11.2, 3.4.13.-). Catalysed by leucyl aminopeptidase: DKK66_15020; aminopeptidase N: DKK66_02950; dipeptidase D: DKK66_19470.
* Glutathione + L-Amino acid => (5-L-Glutamyl)-L-amino acid + Cys-Gly. Glutathione + L-Amino acid <=> Cys-Gly + (5-L-Glutamyl)-L-amino acid (R01262, EC 2.3.2.2). Catalysed by gamma-glutamyltranspeptidase / glutathione hydrolase: ggt.
* RX + Glutathione => R-S-Glutathione. RX + Glutathione <=> Halide + R-S-Glutathione (R03522, EC 2.5.1.18). Catalysed by glutathione S-transferase: DKK66_02710, DKK66_05825, DKK66_06595, DKK66_07705, DKK66_09850, DKK66_10950, DKK66_16205.
* R-S-Glutathione => R-S-Cysteinylglycine + L-Glutamate. R-S-Glutathione + H2O <=> R-S-Cysteinylglycine + L-Glutamate (R03916, EC 2.3.2.2). Catalysed by gamma-glutamyltranspeptidase / glutathione hydrolase: ggt.
* R-S-Cysteinylglycine => S-Substituted L-cysteine + Glycine. R-S-Cysteinylglycine + H2O <=> S-Substituted L-cysteine + Glycine (R04951, EC 3.4.11.1, 3.4.11.2, 3.4.13.-). Catalysed by leucyl aminopeptidase: DKK66_15020; aminopeptidase N: DKK66_02950; dipeptidase D: DKK66_19470.
* NADP+ => NADPH. Isocitrate + NADP+ <=> 2-Oxoglutarate + CO2 + NADPH + H+ (R00267, EC 1.1.1.42). Catalysed by isocitrate dehydrogenase: DKK66_10585, DKK66_10590.
* NADP+ => NADPH. beta-D-Glucose 6-phosphate + NADP+ <=> D-Glucono-1,5-lactone 6-phosphate + NADPH + H+ (R02736, EC 1.1.1.363, 1.1.1.49). Catalysed by glucose-6-phosphate 1-dehydrogenase: zwf (DKK66_06715).
* Putrescine => Spermidine. S-Adenosylmethioninamine + Putrescine <=> 5'-Methylthioadenosine + Spermidine (R01920, EC 2.5.1.16). Catalysed by spermidine synthase: DKK66_05315.
* Cadaverine => Aminopropylcadaverine. S-Adenosylmethioninamine + Cadaverine <=> 5'-Methylthioadenosine + Aminopropylcadaverine (R08359, EC 2.5.1.16). Catalysed by spermidine synthase: DKK66_05315.

Other genes on the map:
* [EC:3.4.13.-]

Compounds on the reference map, across all species:
NADPH; NADP+; Acetyl-CoA; L-Glutamate; Glycine; Glutathione; Ascorbate; L-Ornithine; L-Cysteine; Glutathione disulfide; Putrescine; L-Amino acid; Spermidine; gamma-L-Glutamyl-L-cysteine; Spermine; RX; Cys-Gly; Cadaverine; 5-Oxoproline; Trypanothione; R-S-Glutathione; Trypanothione disulfide; Bis-gamma-glutamylcystine; (5-L-Glutamyl)-L-amino acid; Dehydroascorbate; S-Substituted L-cysteine; S-Substituted N-acetyl-L-cysteine; R-S-Cysteinylglycine; Glutathionylspermidine; Glutathionylspermine; Bis(glutathionyl)spermine; Bis(glutathionyl)spermine disulfide; Aminopropylcadaverine; Glutathionylaminopropylcadaverine; Homotrypanothione; Homotrypanothione disulfide; Tryparedoxin; Tryparedoxin disulfide

Name of this pathway: Glutathione metabolism - Aquitalea sp. USM4
KEGG pathway aqs00480
Class: Metabolism > Metabolism of other amino acids

Modules complete in this genome:
* Glutathione biosynthesis, glutamate => glutathione (M00118)

Related pathways:
* Arginine biosynthesis; Alanine, aspartate and glutamate metabolism; Cysteine and methionine metabolism; Taurine and hypotaurine metabolism; Cyanoamino acid metabolism
